Organism: Candida viswanathii. Proteins placed by automatic annotation (unreviewed entries).

Other members. Genes: AIM22 (Cantr_00834, A0A367YH68)

Pathway: protein lipoylation via exogenous pathway (protein modification) in Candida viswanathii.
